Pyridoxine 5'-phosphate biosynthesis in Caenibius tardaugens NBRC 16725

Class: Cofactor biosynthesis. Proteins placed by automatic annotation (unreviewed entries).

Sub-pathway: pyridoxine 5'-phosphate from D-erythrose 4-phosphate
Step 4 of 5: 4-hydroxythreonine-4-phosphate dehydrogenase (EC 1.1.1.262). Genes: pdxA (NT2_01_01390, U2Y356)
  4-(phosphooxy)-L-threonine + NAD(+) = 3-amino-2-oxopropyl phosphate + CO2 + NADH [RHEA:32275]
Step 5 of 5: pyridoxine 5'-phosphate synthase (EC 2.6.99.2). Genes: pdxJ (NT2_01_04470, U2YHN4)
  3-amino-2-oxopropyl phosphate + 1-deoxy-D-xylulose 5-phosphate = pyridoxine 5'-phosphate + phosphate + 2 H2O + H(+) [RHEA:15265]
